Organism: Brachypodium distachyon
Source: MapMan bin assignment (PLAZA 5.0)

Genes assigned to this bin (1):
- LOC100845191 (glycine dehydrogenase (decarboxylating) 2, mitochondrial)

MapMan bin: Photosynthesis > photorespiration > glycine decarboxylase complex > glycine dehydrogenase component P-protein
Identifier: 1.3.4.1
Parent bin: Photosynthesis > photorespiration > glycine decarboxylase complex
